A KEGG organism pathway
Organism: Polynucleobacter yangtzensis (Prokaryotes > Bacteria > Betaproteobacteria > Polynucleobacter)
Genes are placed on KEGG's reference pathway by orthology. The organism may not use every step.

## Reaction sequence 1
1. Phosphoenolpyruvate + D-Erythrose 4-phosphate => 2-Dehydro-3-deoxy-D-arabino-heptonate 7-phosphate. Phosphoenolpyruvate + D-Erythrose 4-phosphate + H2O <=> 2-Dehydro-3-deoxy-D-arabino-heptonate 7-phosphate + Orthophosphate (R01826, EC 2.5.1.54). Catalysed by 3-deoxy-7-phosphoheptulonate synthase: aroG (PKF023_16260).
2. 2-Dehydro-3-deoxy-D-arabino-heptonate 7-phosphate => 3-Dehydroquinate. 2-Dehydro-3-deoxy-D-arabino-heptonate 7-phosphate <=> 3-Dehydroquinate + Orthophosphate (R03083, EC 4.2.3.4). Catalysed by 3-dehydroquinate synthase: aroB (PKF023_00840).
3. 3-Dehydroquinate <=> 3-Dehydroshikimate. 3-Dehydroquinate <=> 3-Dehydroshikimate + H2O (R03084, EC 4.2.1.10). Catalysed by 3-dehydroquinate dehydratase II: aroQ (PKF023_02200).
4. 3-Dehydroshikimate <=> Shikimate. Shikimate + NADP+ <=> 3-Dehydroshikimate + NADPH + H+ (R02413, EC 1.1.1.25). Catalysed by shikimate dehydrogenase: aroE (PKF023_02260).
5. Shikimate => Shikimate 3-phosphate. ATP + Shikimate <=> ADP + Shikimate 3-phosphate (R02412, EC 2.7.1.71). Catalysed by shikimate kinase: aroK (PKF023_00850).
6. Shikimate 3-phosphate <=> 5-O-(1-Carboxyvinyl)-3-phosphoshikimate. Phosphoenolpyruvate + Shikimate 3-phosphate <=> Orthophosphate + 5-O-(1-Carboxyvinyl)-3-phosphoshikimate (R03460, EC 2.5.1.19). Catalysed by 3-phosphoshikimate 1-carboxyvinyltransferase: PKF023_14380.
7. 5-O-(1-Carboxyvinyl)-3-phosphoshikimate => Chorismate. 5-O-(1-Carboxyvinyl)-3-phosphoshikimate <=> Chorismate + Orthophosphate (R01714, EC 4.2.3.5). Catalysed by chorismate synthase: aroC (PKF023_10020).

## Reaction sequence 2
1. Chorismate => Anthranilate. Chorismate + Ammonia <=> Anthranilate + Pyruvate + H2O (R00985, EC 4.1.3.27). Catalysed by anthranilate synthase component I: trpE (PKF023_01520); anthranilate synthase component II: trpG (PKF023_01510). Alternatively: Chorismate + L-Glutamine <=> Anthranilate + Pyruvate + L-Glutamate (R00986, EC 4.1.3.27). Catalysed by anthranilate synthase component I: trpE; anthranilate synthase component II: trpG.
2. Anthranilate <=> N-(5-Phospho-D-ribosyl)anthranilate. N-(5-Phospho-D-ribosyl)anthranilate + Diphosphate <=> Anthranilate + 5-Phospho-alpha-D-ribose 1-diphosphate (R01073, EC 2.4.2.18). Catalysed by anthranilate phosphoribosyltransferase: trpD (PKF023_01500).
3. N-(5-Phospho-D-ribosyl)anthranilate <=> 1-(2-Carboxyphenylamino)-1-deoxy-D-ribulose 5-phosphate (R03509, EC 5.3.1.24). Catalysed by phosphoribosylanthranilate isomerase: trpF (PKF023_08090).
4. 1-(2-Carboxyphenylamino)-1-deoxy-D-ribulose 5-phosphate <=> Indoleglycerol phosphate. 1-(2-Carboxyphenylamino)-1-deoxy-D-ribulose 5-phosphate <=> Indoleglycerol phosphate + CO2 + H2O (R03508, EC 4.1.1.48). Catalysed by indole-3-glycerol phosphate synthase: trpC (PKF023_01490).
5. Indoleglycerol phosphate <=> L-Tryptophan. L-Serine + Indoleglycerol phosphate <=> L-Tryptophan + D-Glyceraldehyde 3-phosphate + H2O (R02722, EC 4.2.1.20). Catalysed by tryptophan synthase alpha chain: trpA (PKF023_08110); tryptophan synthase beta chain: trpB (PKF023_08100).

## Reaction sequence 3
1. Chorismate <=> Prephenate (R01715, EC 5.4.99.5). Catalysed by chorismate mutase / prephenate dehydratase: PKF023_14410.
2. Prephenate => Phenylpyruvate. Prephenate <=> Phenylpyruvate + H2O + CO2 (R01373, EC 4.2.1.51). Catalysed by chorismate mutase / prephenate dehydratase: PKF023_14410.
3. Phenylpyruvate <=> L-Phenylalanine. L-Phenylalanine + 2-Oxoglutarate <=> Phenylpyruvate + L-Glutamate (R00694, EC 2.6.1.57, 2.6.1.9). Catalysed by histidinol-phosphate aminotransferase: hisC1 (PKF023_01040), hisC2 (PKF023_14400); aromatic-amino-acid transaminase: tyrB-2 (PKF023_05010).

## Reaction sequence 4
1. Chorismate <=> Prephenate. Reaction R01715 (PKF023_14410), as in step 1 of reaction sequence 3.
2. Prephenate <=> 3-(4-Hydroxyphenyl)pyruvate. Prephenate + NAD+ <=> 3-(4-Hydroxyphenyl)pyruvate + CO2 + NADH + H+ (R01728, EC 1.3.1.12). Catalysed by prephenate dehydrogenase: PKF023_14390.
3. 3-(4-Hydroxyphenyl)pyruvate <=> L-Tyrosine. L-Tyrosine + 2-Oxoglutarate <=> 3-(4-Hydroxyphenyl)pyruvate + L-Glutamate (R00734, EC 2.6.1.57, 2.6.1.9). Catalysed by histidinol-phosphate aminotransferase: hisC1, hisC2; aromatic-amino-acid transaminase: tyrB-2.

## Further reactions
  Prephenate => L-Arogenate. Oxaloacetate + L-Arogenate <=> L-Aspartate + Prephenate (R01731, EC 2.6.1.57). Catalysed by aromatic-amino-acid transaminase: tyrB-2.
  L-Arogenate => L-Phenylalanine. L-Arogenate <=> L-Phenylalanine + H2O + CO2 (R00691, EC 4.2.1.51). Catalysed by chorismate mutase / prephenate dehydratase: PKF023_14410.
  Indoleglycerol phosphate <=> Indole. Indoleglycerol phosphate <=> Indole + D-Glyceraldehyde 3-phosphate (R02340, EC 4.2.1.20). Catalysed by tryptophan synthase alpha chain: trpA; tryptophan synthase beta chain: trpB.
  Indole => L-Tryptophan. L-Serine + Indole <=> L-Tryptophan + H2O (R00674, EC 4.2.1.20). Catalysed by tryptophan synthase alpha chain: trpA; tryptophan synthase beta chain: trpB.

This pathway is Phenylalanine, tyrosine and tryptophan biosynthesis - Polynucleobacter yangtzensis.
KEGG pathway pyt00400
Class: Metabolism > Amino acid metabolism

## Modules complete in this genome
  Shikimate pathway, phosphoenolpyruvate + erythrose-4P => chorismate (M00022)
  Tryptophan biosynthesis, chorismate => tryptophan (M00023)
  Phenylalanine biosynthesis, chorismate => phenylpyruvate => phenylalanine (M00024)
  Tyrosine biosynthesis, chorismate => HPP => tyrosine (M00025)
